Chromatin organisation > post-translational histone modification > PRC1 bifunctional histone ubiquitination and methylation reader complex > core components
Chlamydomonas reinhardtii, MapMan bin assignment (PLAZA 5.0)

Identifier: 12.3.6.1
Parent bin: Chromatin organisation > post-translational histone modification > PRC1 bifunctional histone ubiquitination and methylation reader complex
Child terms with annotated genes: Chromatin organisation > post-translational histone modification > PRC1 bifunctional histone ubiquitination and methylation reader complex > core components > modification writer component RING1 (1); Chromatin organisation > post-translational histone modification > PRC1 bifunctional histone ubiquitination and methylation reader complex > core components > LHP1-regulatory component ELP1 (1)

Chromatin organisation > post-translational histone modification > PRC1 bifunctional histone ubiquitination and methylation reader complex > core components > modification writer component RING1 (1):
CHLRE_04g213800v5

Chromatin organisation > post-translational histone modification > PRC1 bifunctional histone ubiquitination and methylation reader complex > core components > LHP1-regulatory component ELP1 (1):
CHLRE_16g652950v5
